Phytic acid biosynthesis

Organism: Ipomoea triloba
Source: Plant Reactome R-ITR-9640027; GO: myo-inositol hexakisphosphate biosynthetic process (GO:0010264)

Inferred computationally, by protein orthology, from the curated rice pathway; names of forms and residue numbers follow that pathway's proteins.

Parent pathway: Secondary metabolism
Contains the pathways:
- Phytic acid biosynthesis (lipid-independent)

Participating genes (sub-pathways included) (6): LOC115998971, LOC115999090, LOC116026626, LOC116030981, LOC116031163, LOC116032181